EMBL GEMs Polaromonas naphthalenivorans CJ2: Valine, leucine and isoleucine degradation
Organism: Polaromonas naphthalenivorans CJ2
5 reactions and 4 genes.
The model file names no subsystems; reactions are grouped by the subsystem or pathway that their identifiers have in BiGG, VMH, KEGG or MetaCyc, so a group may be only a fragment of its pathway.

1. 3-hydroxyacyl-CoA dehydratase (3-hydroxyisobutyryl-CoA) (mitochondria) (ECOAH12), EC 4.2.1.17
   H2O + 2-Methylprop-2-enoyl-CoA => (S)-3-Hydroxyisobutyryl-CoA  (cytosol)

2. 2 Methylprop 2 enoyl CoA  2 Methylbut 2 enoyl CoA (ECOAH9ir), EC 4.2.1.17
   H2O + Trans-2-Methylbut-2-enoyl-CoA <=> (S)-3-Hydroxy-2-methylbutyryl-CoA  (cytosol)
   Genes: WP_011800024.1

3. 3 hydroxyacyl CoA dehydrogenase  2 Methylacetoacetyl CoA (HACD9), EC 1.1.1.35
   Nicotinamide adenine dinucleotide + (S)-3-Hydroxy-2-methylbutyryl-CoA <=> H+ + Nicotinamide adenine dinucleotide - reduced + 2-Methyl-3-acetoacetyl-CoA  (cytosol)
   Genes: WP_011802844.1

4. 2-Methylacetyl-CoA thiolase (MACCOAT), EC 2.3.1.9
   Coenzyme A + 2-Methyl-3-acetoacetyl-CoA => Acetyl-CoA + Propanoyl-CoA  (cytosol)
   Genes: WP_011802183.1 or WP_011802842.1

5. 2-oxoisovalerate dehydrogenase (acylating; 3-methyl-2-oxopentanoate) (OIVD3), EC 1.2.1.25
   (S)-3-Methyl-2-oxopentanoate + Coenzyme A + Nicotinamide adenine dinucleotide => CO2 + Nicotinamide adenine dinucleotide - reduced + 2-Methylbutanoyl-CoA  (cytosol)